# Ribosome - Actinomyces respiraculi
KEGG pathway arep03010
Organism: Actinomyces respiraculi (Prokaryotes > Bacteria > Actinomycetota > Actinomyces)
Projected from a reference pathway through KEGG orthologs, so not all of it need apply to this organism.
Class: Genetic Information Processing > Translation

## Genes
- rplA (ID810_09840): large subunit ribosomal protein L1 [K02863]
- rplJ (ID810_09650): large subunit ribosomal protein L10 [K02864]
- rplK (ID810_09845): large subunit ribosomal protein L11 [K02867]
- rplM (ID810_09425): 50S ribosomal protein L13 [K02871]
- rplN (ID810_09550): large subunit ribosomal protein L14 [K02874]
- rplO (ID810_09505): large subunit ribosomal protein L15 [K02876]
- rplP (ID810_09570): large subunit ribosomal protein L16 [K02878]
- rplQ (ID810_09455): large subunit ribosomal protein L17 [K02879]
- rplR (ID810_09520): large subunit ribosomal protein L18 [K02881]
- rplT (ID810_05210): large subunit ribosomal protein L20 [K02887]
- rplU (ID810_07735): large subunit ribosomal protein L21 [K02888]
- rplV (ID810_09580): large subunit ribosomal protein L22 [K02890]
- rplW (ID810_09595): large subunit ribosomal protein L23 [K02892]
- rplX (ID810_09545): large subunit ribosomal protein L24 [K02895]
- ID810_01405: 50S ribosomal protein L25/general stress protein Ctc [K02897]
- rpmA (ID810_07730): large subunit ribosomal protein L27 [K02899]
- rpmC (ID810_09565): large subunit ribosomal protein L29 [K02904]
- rplC (ID810_09605): large subunit ribosomal protein L3 [K02906]
- rpmD (ID810_09510): large subunit ribosomal protein L30 [K02907]
- rpmE (ID810_02955): large subunit ribosomal protein L31 [K02909]
- rpmF (ID810_04340): large subunit ribosomal protein L32 [K02911]
- rpmG (ID810_02070): large subunit ribosomal protein L33 [K02913]
- rpmH (ID810_12220): large subunit ribosomal protein L34 [K02914]
- rpmI (ID810_05205): large subunit ribosomal protein L35 [K02916]
- rpmJ (ID810_09475): large subunit ribosomal protein L36 [K02919]
- rplD (ID810_09600): large subunit ribosomal protein L4 [K02926]
- rplE (ID810_09540): large subunit ribosomal protein L5 [K02931]
- rplL (ID810_09655): large subunit ribosomal protein L7/L12 [K02935]
- rplI (ID810_11995): large subunit ribosomal protein L9 [K02939]
- rpsA (ID810_06635): small subunit ribosomal protein S1 [K02945]
- rpsK (ID810_09465): small subunit ribosomal protein S11 [K02948]
- rpsM (ID810_09470): small subunit ribosomal protein S13 [K02952]
- rpsO (ID810_04910): small subunit ribosomal protein S15 [K02956]
- rpsP (ID810_04640): small subunit ribosomal protein S16 [K02959]
- rpsQ (ID810_09560): small subunit ribosomal protein S17 [K02961]
- rpsS (ID810_09585): small subunit ribosomal protein S19 [K02965]
- rpsB (ID810_04730): small subunit ribosomal protein S2 [K02967]
- rpsC (ID810_09575): small subunit ribosomal protein S3 [K02982]
- rpsD (ID810_05980): small subunit ribosomal protein S4 [K02986]
- rpsE (ID810_09515): small subunit ribosomal protein S5 [K02988]
- rpsF (ID810_12010): small subunit ribosomal protein S6 [K02990]
- rpsG (ID810_09625): small subunit ribosomal protein S7 [K02992]
- rpsH (ID810_09530): small subunit ribosomal protein S8 [K02994]
- rpsI (ID810_09420): small subunit ribosomal protein S9 [K02996]
